Organism: Pedobacter psychrodurus. Proteins placed by automatic annotation (unreviewed entries).

Sub-pathway: L-homocysteine from O-succinyl-L-homoserine
Step 1 of 1. Genes: metZ (EZ456_16440, A0A4R0PTQ6)
  O-succinyl-L-homoserine + hydrogen sulfide = L-homocysteine + succinate [RHEA:27826]

Sub-pathway: L-homoserine from L-aspartate
Step 1 of 3: aspartate kinase (EC 2.7.2.4). Genes: EZ456_11370 (A0A4R0PWK5), EZ456_22395 (A0A4V2MPD9)
  L-aspartate + ATP = 4-phospho-L-aspartate + ADP [RHEA:23776]
Step 1 of 3: aspartate kinase (EC 2.7.2.4); homoserine dehydrogenase (EC 1.1.1.3). Genes: thrA (EZ456_19960, A0A4R0PIT4)
  L-aspartate + ATP = 4-phospho-L-aspartate + ADP [RHEA:23776]
  L-homoserine + NAD(+) = L-aspartate 4-semialdehyde + NADH + H(+) [RHEA:15757]
  L-homoserine + NADP(+) = L-aspartate 4-semialdehyde + NADPH + H(+) [RHEA:15761]
Step 2 of 3: aspartate-semialdehyde dehydrogenase (EC 1.2.1.11). Genes: asd (EZ456_12240, A0A4R0Q229)
  L-aspartate 4-semialdehyde + phosphate + NADP(+) = 4-phospho-L-aspartate + NADPH + H(+) [RHEA:24284]
Step 3 of 3: homoserine dehydrogenase (EC 1.1.1.3). Genes: EZ456_05965 (A0A4R0PYN0)
  L-homoserine + NADP(+) = L-aspartate 4-semialdehyde + NADPH + H(+) [RHEA:15761]

Sub-pathway: L-methionine from L-homocysteine (MetE route)
Step 1 of 1: 5-methyltetrahydropteroyltriglutamate--homocysteine S-methyltransferase (EC 2.1.1.14). Genes: metE (EZ456_01485, A0A4R0Q1H9)
  5-methyltetrahydropteroyltri-L-glutamate + L-homocysteine = tetrahydropteroyltri-L-glutamate + L-methionine [RHEA:21196]

Sub-pathway: L-methionine from L-homocysteine (MetH route)
Step 1 of 1: methionine synthase (EC 2.1.1.13). Genes: metH (EZ456_19930, A0A4R0PJL9)
  (6S)-5-methyl-5,6,7,8-tetrahydrofolate + L-homocysteine = (6S)-5,6,7,8-tetrahydrofolate + L-methionine [RHEA:11172]

Sub-pathway: O-acetyl-L-homoserine from L-homoserine
Step 1 of 1: homoserine O-acetyltransferase (EC 2.3.1.31). Genes: metX (EZ456_05970, A0A4R0Q1Z6)
  L-homoserine + acetyl-CoA = O-acetyl-L-homoserine + CoA [RHEA:13701]

Pathway: L-methionine biosynthesis via de novo pathway (amino-acid biosynthesis) in Pedobacter psychrodurus.
